KBase model GCF_000014005.1: Pentose phosphate pathway
Organism: Candidatus Koribacter versatilis Ellin345
11 reactions and 14 genes.
The model file names no subsystems; reactions are grouped by the subsystem or pathway that their identifiers have in BiGG, VMH, KEGG or MetaCyc, so a group may be only a fragment of its pathway.

1. 2-deoxy-D-ribose-5-phosphate acetaldehyde-lyase (D-glyceraldehyde-3-phosphate-forming), EC 4.1.2.4
   deoxyribose-5-phosphate <-> Acetaldehyde + Glyceraldehyde3-phosphate  (cytosol)
   Genes: ACID345_RS15765

2. sedoheptulose-7-phosphate:D-glyceraldehyde-3-phosphate glyceronetransferase, EC 2.2.1.2
   Glyceraldehyde3-phosphate + Sedoheptulose7-phosphate <-> D-fructose-6-phosphate + D-Erythrose4-phosphate  (cytosol)
   Genes: ACID345_RS14495 and ACID345_RS19200

3. Sedoheptulose-7-phosphate:D-glyceraldehyde-3-phosphate glycolaldehyde transferase, EC 2.2.1.1
   Glyceraldehyde3-phosphate + Sedoheptulose7-phosphate <-> ribose-5-phosphate + D-Xylulose5-phosphate  (cytosol)
   Genes: ACID345_RS14485 or ACID345_RS11525

4. D-ribose-5-phosphate aldose-ketose-isomerase, EC 5.3.1.6
   ribose-5-phosphate <-> D-Ribulose5-phosphate  (cytosol)
   Genes: ACID345_RS06500 and ACID345_RS14490

5. D-Ribulose-5-phosphate 3-epimerase, EC 5.1.3.1
   D-Ribulose5-phosphate <-> D-Xylulose5-phosphate  (cytosol)
   Genes: ACID345_RS00380

6. ATP:D-ribose-5-phosphate diphosphotransferase, EC 2.7.6.1
   ATP + ribose-5-phosphate <-> AMP + H+ + PRPP  (cytosol)
   Genes: ACID345_RS23620

7. beta-D-Glucose-6-phosphate:NADP+ 1-oxoreductase, EC 1.1.1.49
   NADP + beta-D-Glucose 6-phosphate <-> NADPH + H+ + 6-phospho-D-glucono-1-5-lactone  (cytosol)
   Genes: ACID345_RS14505

8. 6-Phospho-D-glucono-1,5-lactone lactonohydrolase, EC 3.1.1.31
   H2O + 6-phospho-D-glucono-1-5-lactone -> H+ + 6-Phospho-D-gluconate  (cytosol)
   Genes: ACID345_RS14515

9. 6-Phospho-D-gluconate:NADP+ 2-oxidoreductase (decarboxylating), EC 1.1.1.351, 1.1.1.44
   NADP + 6-Phospho-D-gluconate -> NADPH + CO2 + D-Ribulose5-phosphate  (cytosol)
   Genes: ACID345_RS14500

10. ATP:D-Gluconate 6-phosphotransferase, EC 2.7.1.12
   ATP + GLCN <-> ADP + H+ + 6-Phospho-D-gluconate  (cytosol)
   Genes: ACID345_RS01235

11. D-Glucono-1,5-lactone lactonohydrolase, EC 3.1.1.17
   H2O + Gluconolactone -> H+ + GLCN  (cytosol)
   Genes: ACID345_RS03310